480035.4 (emmamglass/ProbioticsAndWomensHealth): Glutathione metabolism
Organism: Nocardia wallacei
14 reactions and 18 genes.
The model file names no subsystems; reactions are grouped by the subsystem or pathway that their identifiers have in BiGG, VMH, KEGG or MetaCyc, so a group may be only a fragment of its pathway.
Gene identifiers with a prefix, such as ntp:CRH09_24730, appear to be sequence matches in KEGG and can belong to other species.

reaction | equation | compartment | EC | gene rule | PMID
S-adenosylmethioninamine:cadaverine 3-aminopropyltransferase | Cadaverine + S-Adenosylmethioninamine ⇌ Aminopropylcadaverine + H+ + 5-Methylthioadenosine | cytosol | 2.5.1.16 | ntp:CRH09_24730 | -
(5-Glutamyl)-peptide:amino-acid 5-glutamyltransferase | R-S-Glutathione + H2O ⇌ R-S-Cysteinylglycine + L-Glutamate | cytosol | 2.3.2.2 | amd:AMED_0106 or ntp:CRH09_22310 | -
Gamma-Glutamylcysteine Synthetase | ATP + L-Glutamate + L-Cysteine → gamma-Glutamylcysteine + ADP + Phosphate + H+ | cytosol | 6.3.2.2 | req:REQ_04660 or ntp:CRH09_34710 or nod:FOH10_33655 or pfla:Pflav_054300 | -
(5-L-Glutamyl)-L-amino-acid 5-glutamyltransferase (cyclizing) | gamma-Glutamylcysteine → 5-Oxoproline + L-Cysteine | cytosol | 2.3.2.4 | mvu:Metvu_1295 | -
L-cysteinylglycine dipeptidase | Cys-Gly + H2O ⇌ Glycine + L-Cysteine | cytosol | 3.4.11.1, 3.4.11.2, 3.4.11.23 | nod:FOH10_23115 or leb:G7066_01435 or spib:G8759_11630 or msd:MYSTI_00649 or ntp:CRH09_12310 | -
Cytosol Aminopeptidase | R-S-Cysteinylglycine + H2O ⇌ R-S-Alanine + Glycine | cytosol | 3.4.11.1, 3.4.11.2, 3.4.11.23 | nod:FOH10_23115 or leb:G7066_01435 or spib:G8759_11630 or msd:MYSTI_00649 or ntp:CRH09_12310 | -
(5-L-Glutamyl)-L-amino-acid 5-glutamyltransferase (cyclizing) | (5-L-Glutamyl)-L-amino acid ⇌ 5-Oxoproline + L-Amino acid | cytosol | 2.3.2.4 | mvu:Metvu_1295 | -
Glutathione:L-Amino-Acid 5-Glutamyltransferase | L-Amino acid + GSH ⇌ (5-L-Glutamyl)-L-amino acid + Cys-Gly | cytosol | 2.3.2.2 | amd:AMED_0106 or ntp:CRH09_22310 | -
Glutathione Gamma-Glutamylaminopeptidase | H2O + GSH ⇌ L-Glutamate + Cys-Gly | cytosol | 2.3.2.2, 3.4.19.13 | amd:AMED_0106 or ntp:CRH09_22310 | -
Isocitrate Dehydrogenase (Nadp+) | NADP + Isocitrate → NADPH + CO2 + 2-Oxoglutarate | cytosol | 1.1.1.42 | sok:D0B54_10225 or nod:FOH10_25990 | -
GLUTATHIONE PEROXIDASE 6 | H2O2 + 2 GSH → 2 H2O + Oxidized glutathione | cytosol | 1.11.1.9 | ntp:CRH09_02405 | -
Glutathione Reductase (Nadph) | NADPH + H+ + Oxidized glutathione ⇌ NADP + 2 GSH | cytosol | 1.6.4.2, 1.8.1.7 | mzh:Mzhil_1631 | -
gamma-L-Glutamyl-L-cysteinyl-glycine:spermidine ligase (ADP-forming) | ATP + GSH + Spermidine → Glutathionylspermidine + ADP + Phosphate + H+ | cytosol | 6.3.1.8, 6.3.1.9 | hav:AT03_19415 | -
gamma-L-Glutamyl-L-cysteinyl-glycine:spermidine amidase | H2O + Glutathionylspermidine ⇌ GSH + Spermidine | cytosol | 3.5.1.-, 3.5.1.78 | hav:AT03_19415 | -